Fatty acid biosynthesis - Pedobacter terrestris AW1-32
KEGG pathway peda00061
Organism: Pedobacter terrestris AW1-32
Genes are placed on KEGG's reference pathway by orthology. The organism may not use every step.
Only part of this genome's gene assignments is listed here.
Class: Metabolism > Lipid metabolism

## Reactions
- Acetyl-[acyl-carrier protein] + Malonyl-[acyl-carrier protein] => Acetoacetyl-[acp]. Acetyl-[acyl-carrier protein] + Malonyl-[acyl-carrier protein] <=> Acetoacetyl-[acp] + CO2 + Acyl-carrier protein (R04355, EC 2.3.1.179). Catalysed by 3-oxoacyl-[acyl-carrier-protein] synthase II: fabF (ACJVDH_18480).
- Butyryl-[acp] + Malonyl-[acyl-carrier protein] => 3-Oxohexanoyl-[acp]. Butyryl-[acp] + Malonyl-[acyl-carrier protein] <=> 3-Oxohexanoyl-[acp] + CO2 + Acyl-carrier protein (R04952, EC 2.3.1.179). Catalysed by 3-oxoacyl-[acyl-carrier-protein] synthase II: fabF.
- Hexanoyl-[acp] + Malonyl-[acyl-carrier protein] => 3-Oxooctanoyl-[acp]. Hexanoyl-[acp] + Malonyl-[acyl-carrier protein] <=> 3-Oxooctanoyl-[acp] + CO2 + Acyl-carrier protein (R04957, EC 2.3.1.179). Catalysed by 3-oxoacyl-[acyl-carrier-protein] synthase II: fabF.
- Octanoyl-[acp] + Malonyl-[acyl-carrier protein] => 3-Oxodecanoyl-[acp]. Octanoyl-[acp] + Malonyl-[acyl-carrier protein] <=> 3-Oxodecanoyl-[acp] + CO2 + Acyl-carrier protein (R04960, EC 2.3.1.179). Catalysed by 3-oxoacyl-[acyl-carrier-protein] synthase II: fabF.
- Decanoyl-[acp] + Malonyl-[acyl-carrier protein] => 3-Oxododecanoyl-[acp]. Decanoyl-[acp] + Malonyl-[acyl-carrier protein] <=> 3-Oxododecanoyl-[acp] + CO2 + Acyl-carrier protein (R04963, EC 2.3.1.179). Catalysed by 3-oxoacyl-[acyl-carrier-protein] synthase II: fabF.
- Dodecanoyl-[acyl-carrier protein] + Malonyl-[acyl-carrier protein] => 3-Oxotetradecanoyl-[acp]. Dodecanoyl-[acyl-carrier protein] + Malonyl-[acyl-carrier protein] <=> 3-Oxotetradecanoyl-[acp] + CO2 + Acyl-carrier protein (R04726, EC 2.3.1.179). Catalysed by 3-oxoacyl-[acyl-carrier-protein] synthase II: fabF.
- Tetradecanoyl-[acp] + Malonyl-[acyl-carrier protein] => 3-Oxohexadecanoyl-[acp]. Tetradecanoyl-[acp] + Malonyl-[acyl-carrier protein] <=> 3-Oxohexadecanoyl-[acp] + CO2 + Acyl-carrier protein (R04968, EC 2.3.1.179). Catalysed by 3-oxoacyl-[acyl-carrier-protein] synthase II: fabF.
- Acetyl-CoA <=> Malonyl-CoA. ATP + Acetyl-CoA + HCO3- <=> ADP + Orthophosphate + Malonyl-CoA (R00742, EC 6.4.1.2). Catalysed by acetyl-CoA carboxylase, biotin carboxylase subunit: accC (ACJVDH_14670), accC (ACJVDH_18140); acetyl-CoA carboxylase carboxyl transferase subunit beta: accD (ACJVDH_04580).
- Acyl-[acyl-carrier protein] + Malonyl-[acyl-carrier protein] => 3-Oxoacyl-[acyl-carrier protein]. Acyl-[acyl-carrier protein] + Malonyl-[acyl-carrier protein] <=> 3-Oxoacyl-[acyl-carrier protein] + CO2 + Acyl-carrier protein (R02768, EC 2.3.1.179). Catalysed by 3-oxoacyl-[acyl-carrier-protein] synthase II: fabF.
- Hexadecanoyl-[acp] + Malonyl-[acyl-carrier protein] => 3-Oxostearoyl-[acp]. Hexadecanoyl-[acp] + Malonyl-[acyl-carrier protein] <=> 3-Oxostearoyl-[acp] + Acyl-carrier protein + CO2 (R07762, EC 2.3.1.179). Catalysed by 3-oxoacyl-[acyl-carrier-protein] synthase II: fabF.
